Nucleotide metabolism > purines > extracellular ATP > adenosine proton symporter (ENT3)
Aquilegia oxysepala, MapMan bin assignment (PLAZA 5.0)

Identifier: 6.1.6.3
Parent bin: Nucleotide metabolism > purines > extracellular ATP

Genes assigned to this bin (2):
- Aqoxy2G02183
- Aqoxy6G01493
